Organism: Kosakonia oryziphila. Proteins placed by automatic annotation (unreviewed entries).

Sub-pathway: iminoaspartate from L-aspartate (oxidase route)
Step 1 of 1: L-aspartate oxidase (EC 1.4.3.16). Genes: GA0061070_104412 (A0A1C4FWA4)
  L-aspartate + O2 = iminosuccinate + H2O2 [RHEA:25876]

Sub-pathway: nicotinate D-ribonucleotide from nicotinate
Step 1 of 1: nicotinate phosphoribosyltransferase (EC 6.3.4.21). Genes: pncB (GA0061070_101744, A0A1C4DNN0)
  5-phospho-alpha-D-ribose 1-diphosphate + nicotinate + ATP + H2O = nicotinate beta-D-ribonucleotide + ADP + phosphate + diphosphate [RHEA:36163]

Sub-pathway: deamido-NAD(+) from nicotinate D-ribonucleotide
Step 1 of 1: nicotinate-nucleotide adenylyltransferase (EC 2.7.7.18). Genes: nadD (GA0061070_100317, A0A1C3ZWF0)
  nicotinate beta-D-ribonucleotide + ATP + H(+) = deamido-NAD(+) + diphosphate [RHEA:22860]

Sub-pathway: NAD(+) from deamido-NAD(+) (ammonia route)
Step 1 of 1: NAD(+) synthase (EC 6.3.1.5). Genes: nadE (GA0061070_102144, A0A1C4E892)
  deamido-NAD(+) + NH4(+) + ATP = AMP + diphosphate + NAD(+) + H(+) [RHEA:21188]

Sub-pathway: quinolinate from iminoaspartate
Step 1 of 1: quinolinate synthase (EC 2.5.1.72). Genes: nadA (GA0061070_100396, A0A1C4A197)
  iminosuccinate + dihydroxyacetone phosphate = quinolinate + phosphate + 2 H2O + H(+) [RHEA:25888]

Not placed at a step:
Other members. Genes: GA0061070_1001182 (A0A1C3Z6V7)

Pathway: NAD(+) biosynthesis (cofactor biosynthesis) in Kosakonia oryziphila.
